Base excision repair - Xanthomonas medicagonis
KEGG pathway xmd03410
Organism: Xanthomonas medicagonis (Prokaryotes > Bacteria > other Gammaproteobacteria > Xanthomonas)
Genes are placed on KEGG's reference pathway by orthology. The organism may not use every step.
Only part of this genome's gene assignments is listed here.
Class: Genetic Information Processing > Replication and repair

Base excision repair (BER) is the predominant DNA damage repair pathway for the processing of small base lesions, derived from oxidation and alkylation damages. BER is normally defined as DNA repair initiated by lesion-specific DNA glycosylases and completed by either of the two sub-pathways: short-patch BER where only one nucleotide is replaced and long-patch BER where 2-13 nucleotides are replaced. Each sub-pathway of BER relies on the formation of protein complexes that assemble at the site of the DNA lesion and facilitate repair in a coordinated fashion. This process of complex formation appears to provide an increase in specificity and efficiency to the BER pathway, thereby facilitating the maintenance of genome integrity by preventing the accumulation of highly toxic repair intermediates.

## Genes
AB3X07_02690: exodeoxyribonuclease III [K01142; EC 3.1.11.2]
xth (AB3X07_22365): (GenBank) exodeoxyribonuclease III [K01142; EC 3.1.11.2]
AB3X07_07385: DNA-3-methyladenine glycosylase I [K01246; EC 3.2.2.20]
AB3X07_14750: DNA-3-methyladenine glycosylase I [K01246; EC 3.2.2.20]
ligA (AB3X07_09710): (GenBank) NAD-dependent DNA ligase LigA [K01972; EC 6.5.1.2]
polA (AB3X07_22185): (GenBank) DNA polymerase I [K02335; EC 2.7.7.7]
mutY (AB3X07_13890): (GenBank) A/G-specific adenine glycosylase [K03575; EC 3.2.2.31]
ung (AB3X07_03170): (GenBank) uracil-DNA glycosylase [K03648; EC 3.2.2.27]
AB3X07_22455: DNA-3-methyladenine glycosylase [K03652; EC 3.2.2.21]
AB3X07_16965: DNA-formamidopyrimidine glycosylase family protein [K05522; EC 3.2.2.-, 4.2.99.18]
recJ (AB3X07_11995): single-stranded-DNA-specific exonuclease [K07462; EC 3.1.-.-]
mutM (AB3X07_22860): (GenBank) bifunctional DNA-formamidopyrimidine glycosylase/DNA-(apurinic or apyrimidinic site) lyase [K10563; EC 3.2.2.23, 4.2.99.18]
nth (AB3X07_08895): (GenBank) endonuclease III [K10773; EC 3.2.2.-, 4.2.99.18]
AB3X07_08245: AlkA N-terminal domain-containing protein [K13529; EC 3.2.2.21]
AB3X07_19890: UdgX family uracil-DNA binding protein [K21929; EC 3.2.2.27]
AB3X07_20640: uracil-DNA glycosylase family protein [K21929; EC 3.2.2.27]
